Organism: Rhodotorula graminis WP1. Proteins placed by automatic annotation (unreviewed entries).

Other members. Genes: RHOBADRAFT_45161 (A0A0N8Q016), RHOBADRAFT_54650 (A0A0P9GKW6), RHOBADRAFT_40220 (A0A0P9GW28), RHOBADRAFT_56490 (A0A0P9IQE8), RHOBADRAFT_46366 (A0A0P9ITN1), RHOBADRAFT_14433 (A0A194S402), RHOBADRAFT_53424 (A0A194S4L0), RHOBADRAFT_52690 (A0A194S556), RHOBADRAFT_52554 (A0A194S762), RHOBADRAFT_52135 (A0A194S9D3), RHOBADRAFT_51303 (A0A194SAG5), RHOBADRAFT_50606 (A0A194SBX5), RHOBADRAFT_47913 (A0A194SD65)

Pathway: glycosylphosphatidylinositol-anchor biosynthesis (glycolipid biosynthesis) in Rhodotorula graminis WP1.
